EMBL GEMs Loktanella atrilutea DSM 29326: Cell Envelope Biosynthesis
Organism: Loktanella atrilutea DSM 29326
111 reactions and 48 genes.
The model file names no subsystems; reactions are grouped by the subsystem or pathway that their identifiers have in BiGG, VMH, KEGG or MetaCyc, so a group may be only a fragment of its pathway.

- Acetoacetyl-ACP + H+ + NADPH <=> (3R)-3-Hydroxyacyl-[acyl-carrier protein] + NADP+ in the cytosol. 3-oxoacyl-[acyl-carrier-protein] reductase (n-C4:0) (EC 1.1.1.100), encoded by WP_072855682.1 or WP_072856116.1 or WP_072858450.1.
- (3R)-3-Hydroxyacyl-[acyl-carrier protein] => But-2-enoyl-[acyl-carrier protein] + H2O in the cytosol. 3-hydroxyacyl-[acyl-carrier-protein] dehydratase (n-C4:0) (EC 4.2.1.58), encoded by WP_072855536.1 or WP_072857772.1.
- But-2-enoyl-[acyl-carrier protein] + H+ + NADH => Butyryl-ACP (n-C4:0ACP) + NAD+ in the cytosol. Enoyl-[acyl-carrier-protein] reductase (NADH) (n-C4:0) (EC 2.3.1.-), encoded by WP_072855439.1.
- Butyryl-ACP (n-C4:0ACP) + H+ + Malonyl-[acyl-carrier protein] => 3-Oxohexanoyl-[acyl-carrier protein] + Acyl carrier protein + CO2 in the cytosol. 3-oxoacyl-[acyl-carrier-protein] synthase (n-C6:0) (EC 2.3.1.86), encoded by WP_072855515.1 or WP_072855632.1 or WP_072855922.1 or WP_072857774.1.
- 3-Oxohexanoyl-[acyl-carrier protein] + H+ + NADPH <=> (R)-3-Hydroxyhexanoyl-[acyl-carrier protein] + NADP+ in the cytosol. 3-oxoacyl-[acyl-carrier-protein] reductase (n-C6:0) (EC 2.3.1.86), encoded by WP_072855682.1 or WP_072856116.1 or WP_072858450.1.
- (R)-3-Hydroxyhexanoyl-[acyl-carrier protein] => H2O + Trans-Hex-2-enoyl-[acyl-carrier protein] in the cytosol. 3-hydroxyacyl-[acyl-carrier-protein] dehydratase (n-C6:0) (EC 4.2.1.59), encoded by WP_072855536.1 or WP_072857772.1.
- H+ + NADH + Trans-Hex-2-enoyl-[acyl-carrier protein] => Hexanoyl-ACP (n-C6:0ACP) + NAD+ in the cytosol. Enoyl-[acyl-carrier-protein] reductase (NADH) (n-C6:0) (EC 2.3.1.-), encoded by WP_072855439.1.
- H+ + Hexanoyl-ACP (n-C6:0ACP) + Malonyl-[acyl-carrier protein] => 3-Oxooctanoyl-[acyl-carrier protein] + Acyl carrier protein + CO2 in the cytosol. 3-oxoacyl-[acyl-carrier-protein] synthase (n-C8:0) (EC 2.3.1.86), encoded by WP_072855515.1 or WP_072855632.1 or WP_072855922.1 or WP_072857774.1.
- 3-Oxooctanoyl-[acyl-carrier protein] + H+ + NADPH <=> (R)-3-Hydroxyoctanoyl-[acyl-carrier protein] + NADP+ in the cytosol. 3-oxoacyl-[acyl-carrier-protein] reductase (n-C8:0) (EC 2.3.1.86), encoded by WP_072855682.1 or WP_072856116.1 or WP_072858450.1.
- (R)-3-Hydroxyoctanoyl-[acyl-carrier protein] => H2O + Trans-Oct-2-enoyl-[acyl-carrier protein] in the cytosol. 3-hydroxyacyl-[acyl-carrier-protein] dehydratase (n-C8:0) (EC 4.2.1.59), encoded by WP_072855536.1 or WP_072857772.1.
- H+ + NADH + Trans-Oct-2-enoyl-[acyl-carrier protein] => NAD+ + Octanoyl-ACP (n-C8:0ACP) in the cytosol. Enoyl-[acyl-carrier-protein] reductase (NADH) (n-C8:0) (EC 2.3.1.-), encoded by WP_072855439.1.
- H+ + Malonyl-[acyl-carrier protein] + Octanoyl-ACP (n-C8:0ACP) => 3-Oxodecanoyl-[acyl-carrier protein] + Acyl carrier protein + CO2 in the cytosol. 3-oxoacyl-[acyl-carrier-protein] synthase (n-C10:0) (EC 2.3.1.86), encoded by WP_072855515.1 or WP_072855632.1 or WP_072855922.1 or WP_072857774.1.
- 3-Oxodecanoyl-[acyl-carrier protein] + H+ + NADPH <=> (R)-3-Hydroxydecanoyl-[acyl-carrier protein] + NADP+ in the cytosol. 3-oxoacyl-[acyl-carrier-protein] reductase (n-C10:0) (EC 2.3.1.86), encoded by WP_072855682.1 or WP_072856116.1 or WP_072858450.1.
- (R)-3-Hydroxydecanoyl-[acyl-carrier protein] => H2O + Trans-Dec-2-enoyl-[acyl-carrier protein] in the cytosol. 3-hydroxyacyl-[acyl-carrier-protein] dehydratase (n-C10:0) (EC 4.2.1.59), encoded by WP_072855536.1 or WP_072857772.1.
- H+ + NADH + Trans-Dec-2-enoyl-[acyl-carrier protein] => Decanoyl-ACP (n-C10:0ACP) + NAD+ in the cytosol. Enoyl-[acyl-carrier-protein] reductase (NADH) (n-C10:0) (EC 2.3.1.-), encoded by WP_072855439.1.
- Decanoyl-ACP (n-C10:0ACP) + H+ + Malonyl-[acyl-carrier protein] => 3-Oxododecanoyl-[acyl-carrier protein] + Acyl carrier protein + CO2 in the cytosol. 3-oxoacyl-[acyl-carrier-protein] synthase (n-C12:0) (EC 2.3.1.86), encoded by WP_072855515.1 or WP_072855632.1 or WP_072855922.1 or WP_072857774.1.
- 3-Oxododecanoyl-[acyl-carrier protein] + H+ + NADPH <=> (R)-3-Hydroxydodecanoyl-[acyl-carrier protein] + NADP+ in the cytosol. 3-oxoacyl-[acyl-carrier-protein] reductase (n-C12:0) (EC 2.3.1.86), encoded by WP_072855682.1 or WP_072856116.1 or WP_072858450.1.
- (R)-3-Hydroxydodecanoyl-[acyl-carrier protein] => H2O + Trans-Dodec-2-enoyl-[acyl-carrier protein] in the cytosol. 3-hydroxyacyl-[acyl-carrier-protein] dehydratase (n-C12:0) (EC 4.2.1.59), encoded by WP_072855536.1 or WP_072857772.1.
- H+ + NADH + Trans-Dodec-2-enoyl-[acyl-carrier protein] => Dodecanoyl-ACP (n-C12:0ACP) + NAD+ in the cytosol. Enoyl-[acyl-carrier-protein] reductase (NADH) (n-C12:0) (EC 2.3.1.-), encoded by WP_072855439.1.
- Dodecanoyl-ACP (n-C12:0ACP) + H+ + Malonyl-[acyl-carrier protein] => 3-Oxotetradecanoyl-[acyl-carrier protein] + Acyl carrier protein + CO2 in the cytosol. 3-oxoacyl-[acyl-carrier-protein] synthase (n-C14:0) (EC 2.3.1.86), encoded by WP_072855515.1 or WP_072855632.1 or WP_072855922.1 or WP_072857774.1.
- 3-Oxotetradecanoyl-[acyl-carrier protein] + H+ + NADPH <=> (R)-3-Hydroxytetradecanoyl-[acyl-carrier protein] + NADP+ in the cytosol. 3-oxoacyl-[acyl-carrier-protein] reductase (n-C14:0) (EC 2.3.1.86), encoded by WP_072855682.1 or WP_072856116.1 or WP_072858450.1.
- (R)-3-Hydroxytetradecanoyl-[acyl-carrier protein] => H2O + Trans-Tetradec-2-enoyl-[acyl-carrier protein] in the cytosol. 3-hydroxyacyl-[acyl-carrier-protein] dehydratase (n-C14:0) (EC 4.2.1.59), encoded by WP_072855536.1 or WP_072857772.1.
- H+ + NADH + Trans-Tetradec-2-enoyl-[acyl-carrier protein] => Myristoyl-ACP (n-C14:0ACP) + NAD+ in the cytosol. Enoyl-[acyl-carrier-protein] reductase (NADH) (n-C14:0) (EC 2.3.1.-), encoded by WP_072855439.1.
- H+ + Malonyl-[acyl-carrier protein] + Myristoyl-ACP (n-C14:0ACP) => 3-Oxohexadecanoyl-[acyl-carrier protein] + Acyl carrier protein + CO2 in the cytosol. 3-oxoacyl-[acyl-carrier-protein] synthase (n-C16:0) (EC 2.3.1.86), encoded by WP_072855515.1 or WP_072855632.1 or WP_072855922.1 or WP_072857774.1.
- 3-Oxohexadecanoyl-[acyl-carrier protein] + H+ + NADPH <=> R-3-hydroxypalmitoyl-[acyl-carrier protein] + NADP+ in the cytosol. 3-oxoacyl-[acyl-carrier-protein] reductase (n-C16:0) (EC 2.3.1.86), encoded by WP_072855682.1 or WP_072856116.1 or WP_072858450.1.
- R-3-hydroxypalmitoyl-[acyl-carrier protein] => H2O + Trans-Hexadec-2-enoyl-[acyl-carrier protein] in the cytosol. 3-hydroxyacyl-[acyl-carrier-protein] dehydratase (n-C16:0) (EC 4.2.1.59), encoded by WP_072855536.1 or WP_072857772.1.
- H+ + NADH + Trans-Hexadec-2-enoyl-[acyl-carrier protein] => NAD+ + Palmitoyl-ACP (n-C16:0ACP) in the cytosol. Enoyl-[acyl-carrier-protein] reductase (NADH) (n-C16:0) (EC 1.3.1.9), encoded by WP_072855439.1.
- H+ + Malonyl-[acyl-carrier protein] + Palmitoyl-ACP (n-C16:0ACP) => 3-Oxooctadecanoyl-[acyl-carrier protein] + Acyl carrier protein + CO2 in the cytosol. 3-oxoacyl-[acyl-carrier-protein] synthase (n-C18:0) (EC 2.3.1.41), encoded by WP_072855515.1 or WP_072855632.1 or WP_072855922.1 or WP_072857774.1.
- 3-Oxooctadecanoyl-[acyl-carrier protein] + H+ + NADPH <=> (R)-3-Hydroxyoctadecanoyl-[acyl-carrier protein] + NADP+ in the cytosol. 3-oxoacyl-[acyl-carrier-protein] reductase (n-C18:0) (EC 1.1.1.100), encoded by WP_072855682.1 or WP_072856116.1 or WP_072858450.1.
- (R)-3-Hydroxyoctadecanoyl-[acyl-carrier protein] => H2O + Trans-octadec-2-enoyl-[acyl-carrier protein] in the cytosol. 3-hydroxyacyl-[acyl-carrier-protein] dehydratase (n-C18:0) (EC 4.2.1.61), encoded by WP_072855536.1 or WP_072857772.1.
- H+ + NADH + Trans-octadec-2-enoyl-[acyl-carrier protein] => NAD+ + Octadecanoyl-ACP (n-C18:0ACP) in the cytosol. Enoyl-[acyl-carrier-protein] reductase (NADH) (n-C18:0) (EC 1.3.1.9), encoded by WP_072855439.1.
- H+ + NADPH + Trans-octadec-2-enoyl-[acyl-carrier protein] => NADP+ + Octadecanoyl-ACP (n-C18:0ACP) in the cytosol. Enoyl-[acyl-carrier-protein] reductase (NADPH) (n-C18:0) (EC 1.3.1.10), encoded by WP_072855439.1 or WP_072857775.1.
- Acyl carrier protein + ATP + Octadecanoate (n-C18:0) => AMP + Octadecanoyl-ACP (n-C18:0ACP) + Diphosphate in the cytosol. Acyl-[acyl-carrier-protein] synthetase  (n-C18:0) (EC 6.2.1.20), no gene assigned.
- Acyl carrier protein + ATP + Dodecanoate (n-C12:0) => AMP + Dodecanoyl-ACP (n-C12:0ACP) + Diphosphate in the cytosol. Acyl-[acyl-carrier-protein] synthetase  (n-C12:0) (EC 6.2.1.), no gene assigned.
- H+ + NADPH + Trans-Hexadec-2-enoyl-[acyl-carrier protein] => NADP+ + Palmitoyl-ACP (n-C16:0ACP) in the cytosol. Enoyl-[acyl-carrier-protein] reductase (NADPH) (n-C16:0) (EC 1.3.1.10), encoded by WP_072855439.1 or WP_072857775.1.
- H+ + NADPH + Trans-Tetradec-2-enoyl-[acyl-carrier protein] => Myristoyl-ACP (n-C14:0ACP) + NADP+ in the cytosol. Enoyl-[acyl-carrier-protein] reductase (NADPH) (n-C14:0) (EC 2.3.1.86), encoded by WP_072855439.1 or WP_072857775.1.
- H+ + NADPH + Trans-Dodec-2-enoyl-[acyl-carrier protein] => Dodecanoyl-ACP (n-C12:0ACP) + NADP+ in the cytosol. Enoyl-[acyl-carrier-protein] reductase (NADPH) (n-C12:0) (EC 2.3.1.86), encoded by WP_072855439.1 or WP_072857775.1.
- H+ + NADPH + Trans-Dec-2-enoyl-[acyl-carrier protein] => Decanoyl-ACP (n-C10:0ACP) + NADP+ in the cytosol. Enoyl-[acyl-carrier-protein] reductase (NADPH) (n-C10:0) (EC 2.3.1.86), encoded by WP_072855439.1 or WP_072857775.1.
- Trans-Dec-2-enoyl-[acyl-carrier protein] <=> Cis-dec-3-enoyl-[acyl-carrier protein] (n-C10:1) in the cytosol. Trans-2-decenoyl-ACP isomerase, encoded by WP_072855536.1 or WP_072857772.1.
- Cis-dec-3-enoyl-[acyl-carrier protein] (n-C10:1) + H+ + Malonyl-[acyl-carrier protein] => 3-oxo-cis-dodec-5-enoyl-[acyl-carrier protein] + Acyl carrier protein + CO2 in the cytosol. 3-oxoacyl-[acyl-carrier-protein] synthase (n-C12:1) (EC 2.3.1.41), encoded by WP_072855515.1 or WP_072855632.1 or WP_072855922.1 or WP_072857774.1.
- 3-oxo-cis-dodec-5-enoyl-[acyl-carrier protein] + H+ + NADPH => (R)-3-hydroxy-cis-dodec-5-enoyl-[acyl-carrier protein] + NADP+ in the cytosol. 3-oxoacyl-[acyl-carrier-protein] reductase (n-C12:1) (EC 1.1.1.100), encoded by WP_072855682.1 or WP_072856116.1 or WP_072858450.1.
- (R)-3-hydroxy-cis-dodec-5-enoyl-[acyl-carrier protein] => H2O + Trans-3-cis-5-dodecenoyl-[acyl-carrier protein] in the cytosol. 3-hydroxyacyl-[acyl-carrier-protein] dehydratase (n-C12:1) (EC 4.2.1.61), encoded by WP_072855536.1 or WP_072857772.1.
- H+ + NADH + Trans-3-cis-5-dodecenoyl-[acyl-carrier protein] => Cis-dodec-5-enoyl-[acyl-carrier protein] (n-C12:1) + NAD+ in the cytosol. Enoyl-[acyl-carrier-protein] reductase (NADH) (n-C12:1) (EC 1.3.1.9), encoded by WP_072855439.1.
- Cis-dodec-5-enoyl-[acyl-carrier protein] (n-C12:1) + H+ + Malonyl-[acyl-carrier protein] => 3-oxo-cis-myristol-7-eoyl-[acyl-carrier protein] + Acyl carrier protein + CO2 in the cytosol. 3-oxoacyl-[acyl-carrier-protein] synthase (n-C14:1) (EC 2.3.1.41), encoded by WP_072855515.1 or WP_072855632.1 or WP_072855922.1 or WP_072857774.1.
- 3-oxo-cis-myristol-7-eoyl-[acyl-carrier protein] + H+ + NADPH => (R)-3-hydroxy-cis-myristol-7-eoyl-[acyl-carrier protein] + NADP+ in the cytosol. 3-oxoacyl-[acyl-carrier-protein] reductase (n-C14:1) (EC 1.1.1.100), encoded by WP_072855682.1 or WP_072856116.1 or WP_072858450.1.
- (R)-3-hydroxy-cis-myristol-7-eoyl-[acyl-carrier protein] => H2O + Trans-3-cis-7-myristoleoyl-[acyl-carrier protein] in the cytosol. 3-hydroxyacyl-[acyl-carrier-protein] dehydratase (n-C14:1) (EC 4.2.1.61), encoded by WP_072855536.1 or WP_072857772.1.
- H+ + NADH + Trans-3-cis-7-myristoleoyl-[acyl-carrier protein] => NAD+ + Cis-tetradec-7-enoyl-[acyl-carrier protein] (n-C14:1) in the cytosol. Enoyl-[acyl-carrier-protein] reductase (NADH) (n-C14:1) (EC 1.3.1.9), encoded by WP_072855439.1.
- H+ + Malonyl-[acyl-carrier protein] + Cis-tetradec-7-enoyl-[acyl-carrier protein] (n-C14:1) => 3-oxo-cis-palm-9-eoyl-[acyl-carrier protein] + Acyl carrier protein + CO2 in the cytosol. 3-oxoacyl-[acyl-carrier-protein] synthase (n-C16:1) (EC 2.3.1.41), encoded by WP_072855515.1 or WP_072855632.1 or WP_072855922.1 or WP_072857774.1.
- 3-oxo-cis-palm-9-eoyl-[acyl-carrier protein] + H+ + NADPH => (R)-3-hydroxy-cis-palm-9-eoyl-[acyl-carrier protein] + NADP+ in the cytosol. 3-oxoacyl-[acyl-carrier-protein] reductase (n-C16:1) (EC 1.1.1.100), encoded by WP_072855682.1 or WP_072856116.1 or WP_072858450.1.
- (R)-3-hydroxy-cis-palm-9-eoyl-[acyl-carrier protein] => H2O + Trans-3-cis-9-palmitoleoyl-[acyl-carrier protein] in the cytosol. 3-hydroxyacyl-[acyl-carrier-protein] dehydratase (n-C16:1) (EC 4.2.1.61), encoded by WP_072855536.1 or WP_072857772.1.
- H+ + NADH + Trans-3-cis-9-palmitoleoyl-[acyl-carrier protein] => Cis-hexadec-9-enoyl-[acyl-carrier protein] (n-C16:1) + NAD+ in the cytosol. Enoyl-[acyl-carrier-protein] reductase (NADH) (n-C16:1) (EC 1.3.1.9), encoded by WP_072855439.1.
- H+ + Cis-hexadec-9-enoyl-[acyl-carrier protein] (n-C16:1) + Malonyl-[acyl-carrier protein] => 3-oxo-cis-vacc-11-enoyl-[acyl-carrier protein] + Acyl carrier protein + CO2 in the cytosol. 3-oxoacyl-[acyl-carrier-protein] synthase (n-C18:1) (EC 2.3.1.179), encoded by WP_072855515.1 or WP_072855632.1 or WP_072855922.1 or WP_072857774.1.
- 3-oxo-cis-vacc-11-enoyl-[acyl-carrier protein] + H+ + NADPH => (R)-3-hydroxy-cis-vacc-11-enoyl-[acyl-carrier protein] + NADP+ in the cytosol. 3-oxoacyl-[acyl-carrier-protein] reductase (n-C18:1) (EC 1.1.1.100), encoded by WP_072855682.1 or WP_072856116.1 or WP_072858450.1.
- (R)-3-hydroxy-cis-vacc-11-enoyl-[acyl-carrier protein] => H2O + Trans-3-cis-11-vacceoyl-[acyl-carrier protein] in the cytosol. 3-hydroxyacyl-[acyl-carrier-protein] dehydratase (n-C18:1) (EC 4.2.1.61), encoded by WP_072855536.1 or WP_072857772.1.
- H+ + NADH + Trans-3-cis-11-vacceoyl-[acyl-carrier protein] => NAD+ + Cis-octadec-11-enoyl-[acyl-carrier protein] (n-C18:1) in the cytosol. Enoyl-[acyl-carrier-protein] reductase (NADH) (n-C18:1) (EC 1.3.1.9), encoded by WP_072855439.1.
- H+ + NADPH + Trans-3-cis-11-vacceoyl-[acyl-carrier protein] => NADP+ + Cis-octadec-11-enoyl-[acyl-carrier protein] (n-C18:1) in the cytosol. Enoyl-[acyl-carrier-protein] reductase (NADPH) (n-C18:1) (EC 1.3.1.10), encoded by WP_072855439.1 or WP_072857775.1.
- H+ + NADPH + Trans-3-cis-9-palmitoleoyl-[acyl-carrier protein] => Cis-hexadec-9-enoyl-[acyl-carrier protein] (n-C16:1) + NADP+ in the cytosol. Enoyl-[acyl-carrier-protein] reductase (NADPH) (n-C16:1) (EC 1.3.1.10), encoded by WP_072855439.1 or WP_072857775.1.
- H+ + NADPH + Trans-3-cis-7-myristoleoyl-[acyl-carrier protein] => NADP+ + Cis-tetradec-7-enoyl-[acyl-carrier protein] (n-C14:1) in the cytosol. Enoyl-[acyl-carrier-protein] reductase (NADPH) (n-C14:1) (EC 1.3.1.10), encoded by WP_072855439.1 or WP_072857775.1.
- H+ + NADPH + Trans-3-cis-5-dodecenoyl-[acyl-carrier protein] => Cis-dodec-5-enoyl-[acyl-carrier protein] (n-C12:1) + NADP+ in the cytosol. Enoyl-[acyl-carrier-protein] reductase (NADPH) (n-C12:1) (EC 1.3.1.10), encoded by WP_072855439.1 or WP_072857775.1.
- H+ + NADPH + Trans-Oct-2-enoyl-[acyl-carrier protein] => NADP+ + Octanoyl-ACP (n-C8:0ACP) in the cytosol. Enoyl-[acyl-carrier-protein] reductase (NADPH) (n-C8:0) (EC 2.3.1.86), encoded by WP_072855439.1 or WP_072857775.1.
- H+ + NADPH + Trans-Hex-2-enoyl-[acyl-carrier protein] => Hexanoyl-ACP (n-C6:0ACP) + NADP+ in the cytosol. Enoyl-[acyl-carrier-protein] reductase (NADPH) (n-C6:0) (EC 2.3.1.86), encoded by WP_072855439.1 or WP_072857775.1.
- But-2-enoyl-[acyl-carrier protein] + H+ + NADPH => Butyryl-ACP (n-C4:0ACP) + NADP+ in the cytosol. Enoyl-[acyl-carrier-protein] reductase (NADPH) (n-C4:0) (EC 2.3.1.86), encoded by WP_072855439.1 or WP_072857775.1.
- 2 D-Alanine + ATP <=> ADP + D-Alanyl-D-alanine + H+ + Phosphate in the cytosol. D-alanine-D-alanine ligase (reversible) (EC 6.3.2.4), encoded by WP_072857598.1 or WP_084114714.1.
- D-Alanyl-D-alanine + ATP + UDP-N-acetylmuramoyl-L-alanyl-D-gamma-glutamyl-meso-2,6-diaminopimelate => ADP + H+ + Phosphate + UDP-N-acetylmuramoyl-L-alanyl-D-glutamyl-meso-2,6-diaminopimeloyl-D-alanyl-D-alanine in the cytosol. UDP-N-acetylmuramoyl-L-alanyl-D-glutamyl-meso-2,6-diaminopimeloyl-D-alanyl-D-alanine synthetase (EC 6.3.2.10), encoded by WP_072857608.1.
- Undecaprenyl phosphate + UDP-N-acetylmuramoyl-L-alanyl-D-glutamyl-meso-2,6-diaminopimeloyl-D-alanyl-D-alanine => Undecaprenyl-diphospho-N-acetylmuramoyl-L-alanyl-D-glutamyl-meso-2,6-diaminopimeloyl-D-alanyl-D-alanine + UMP in the cytosol. Phospho-N-acetylmuramoyl-pentapeptide-transferase (meso-2,6-diaminopimelate) (EC 2.7.8.13), encoded by WP_072857607.1.
- UDP-N-acetyl-D-glucosamine + Undecaprenyl-diphospho-N-acetylmuramoyl-L-alanyl-D-glutamyl-meso-2,6-diaminopimeloyl-D-alanyl-D-alanine => H+ + Undecaprenyl-diphospho-N-acetylmuramoyl-(N-acetylglucosamine)-L-ala-D-glu-meso-2,6-diaminopimeloyl-D-ala-D-ala + UDP in the cytosol. UDP-N-acetylglucosamine-N-acetylmuramyl-(pentapeptide)pyrophosphoryl-undecaprenol N-acetylglucosamine transferase (EC 2.4.1.227), encoded by WP_072857603.1.
- Ethanolamine => Acetaldehyde + Ammonium in the cytosol. Ethanolamine ammonia-lyase (EC 4.3.1.7), encoded by WP_072858544.1 and WP_072858545.1.
- ATP [cytosol] + CoA [cytosol] + Decanoate (n-C10:0) [periplasm] + H+ [periplasm] => AMP [cytosol] + Decanoyl-CoA (n-C10:0CoA) [cytosol] + H+ [cytosol] + Diphosphate [cytosol]. Fatty-acid-CoA ligase (decanoate transport via vectoral Co-A coupling), encoded by WP_072856383.1 or WP_072857487.1 or WP_072858258.1 or WP_072858497.1.
- ATP [cytosol] + CoA [cytosol] + Dodecanoate (n-C12:0) [periplasm] + H+ [periplasm] => AMP [cytosol] + Dodecanoyl-CoA (n-C12:0CoA) [cytosol] + H+ [cytosol] + Diphosphate [cytosol]. Fatty-acid-CoA ligase (dodecanoate transport via vectoral Co-A coupling), encoded by WP_072856383.1 or WP_072857487.1 or WP_072858258.1 or WP_072858497.1.
- ATP [cytosol] + CoA [cytosol] + H+ [periplasm] + Tetradecanoate (n-C14:0) [periplasm] => AMP [cytosol] + H+ [cytosol] + Diphosphate [cytosol] + Tetradecanoyl-CoA (n-C14:0CoA) [cytosol]. Fatty-acid-CoA ligase (tetradecanoate transport via vectoral Co-A coupling), encoded by WP_072856383.1 or WP_072857487.1 or WP_072858258.1 or WP_072858497.1.
- ATP [cytosol] + CoA [cytosol] + H+ [periplasm] + Tetradecenoate (n-C14:1) [periplasm] => AMP [cytosol] + H+ [cytosol] + Diphosphate [cytosol] + Tetradecenoyl-CoA (n-C14:1CoA) [cytosol]. Fatty-acid-CoA ligase (tetradecenoate transport via vectoral Co-A coupling), encoded by WP_072856383.1 or WP_072857487.1 or WP_072858258.1 or WP_072858497.1.
- ATP [cytosol] + CoA [cytosol] + H+ [periplasm] + Hexadecanoate (n-C16:0) [periplasm] => AMP [cytosol] + H+ [cytosol] + Palmitoyl-CoA (n-C16:0CoA) [cytosol] + Diphosphate [cytosol]. Fatty-acid-CoA ligase (hexadecanoate transport via vectoral Co-A coupling), encoded by WP_072856383.1 or WP_072857487.1 or WP_072858258.1 or WP_072858497.1.
- ATP [cytosol] + CoA [cytosol] + H+ [periplasm] + Hexadecenoate (n-C16:1) [periplasm] => AMP [cytosol] + H+ [cytosol] + Hexadecenoyl-CoA (n-C16:1CoA) [cytosol] + Diphosphate [cytosol]. Fatty-acid-CoA ligase (hexadecenoate transport via vectoral Co-A coupling), encoded by WP_072856383.1 or WP_072857487.1 or WP_072858258.1 or WP_072858497.1.
- ATP [cytosol] + CoA [cytosol] + H+ [periplasm] + Octadecanoate (n-C18:0) [periplasm] => AMP [cytosol] + H+ [cytosol] + Diphosphate [cytosol] + Stearoyl-CoA (n-C18:0CoA) [cytosol]. Fatty-acid-CoA ligase (octadecanoate transport via vectoral Co-A coupling), encoded by WP_072856383.1 or WP_072857487.1 or WP_072858258.1 or WP_072858497.1.
- ATP [cytosol] + CoA [cytosol] + H+ [periplasm] + Octadecenoate (n-C18:1) [periplasm] => AMP [cytosol] + H+ [cytosol] + Octadecenoyl-CoA (n-C18:1CoA) [cytosol] + Diphosphate [cytosol]. Fatty-acid-CoA ligase (octadecenoate transport via vectoral Co-A coupling), encoded by WP_072856383.1 or WP_072857487.1 or WP_072858258.1 or WP_072858497.1.
- ATP [cytosol] + CoA [cytosol] + H+ [periplasm] + Hexanoate (n-C6:0) [periplasm] => AMP [cytosol] + H+ [cytosol] + Hexanoyl-CoA (n-C6:0CoA) [cytosol] + Diphosphate [cytosol]. Fatty-acid-CoA ligase (hexanoate transport via vectoral Co-A coupling), encoded by WP_072856383.1 or WP_072857487.1 or WP_072858258.1 or WP_072858497.1.
- ATP [cytosol] + CoA [cytosol] + H+ [periplasm] + Octanoate (n-C8:0) [periplasm] => AMP [cytosol] + H+ [cytosol] + Octanoyl-CoA (n-C8:0CoA) [cytosol] + Diphosphate [cytosol]. Fatty-acid-CoA ligase (octanoate transport via vectoral Co-A coupling), encoded by WP_072856383.1 or WP_072857487.1 or WP_072858258.1 or WP_072858497.1.
- Acetyl-CoA + D-Glucosamine 1-phosphate => N-Acetyl-D-glucosamine 1-phosphate + CoA + H+ in the cytosol. Glucosamine-1-phosphate N-acetyltransferase (EC 2.3.1.157), encoded by WP_072855874.1 or WP_072856113.1.
- N-Acetyl-D-glucosamine 1-phosphate + H+ + UTP => Diphosphate + UDP-N-acetyl-D-glucosamine in the cytosol. UDP-N-acetylglucosamine diphosphorylase (EC 2.7.7.23), encoded by WP_072855874.1 or WP_072856113.1.
- Phosphoenolpyruvate + UDP-N-acetyl-D-glucosamine => Phosphate + UDP-N-acetyl-3-O-(1-carboxyvinyl)-D-glucosamine in the cytosol. UDP-N-acetylglucosamine 1-carboxyvinyltransferase (EC 2.5.1.7), encoded by WP_072856395.1.
- H+ + NADPH + UDP-N-acetyl-3-O-(1-carboxyvinyl)-D-glucosamine => NADP+ + UDP-N-acetylmuramate in the cytosol. UDP-N-acetylenolpyruvoylglucosamine reductase (EC 1.3.1.98), encoded by WP_072857599.1.
- L-Alanine + ATP + UDP-N-acetylmuramate => ADP + H+ + Phosphate + UDP-N-acetylmuramoyl-L-alanine in the cytosol. UDP-N-acetylmuramoyl-L-alanine synthetase (EC 6.3.2.8), encoded by WP_072857602.1.
- ATP + D-Glutamate + UDP-N-acetylmuramoyl-L-alanine => ADP + H+ + Phosphate + UDP-N-acetylmuramoyl-L-alanyl-D-glutamate in the cytosol. UDP-N-acetylmuramoyl-L-alanyl-D-glutamate synthetase (EC 6.3.2.9), encoded by WP_072857605.1.
- Meso-2,6-Diaminoheptanedioate + ATP + UDP-N-acetylmuramoyl-L-alanyl-D-glutamate => ADP + H+ + Phosphate + UDP-N-acetylmuramoyl-L-alanyl-D-gamma-glutamyl-meso-2,6-diaminopimelate in the cytosol. UDP-N-acetylmuramoyl-L-alanyl-D-glutamyl-meso-2,6-diaminopimelate synthetase (EC 6.3.2.13), encoded by WP_072857609.1.
- CTP + D-Glucose 1-phosphate + H+ <=> Diphosphate + CDP-glucose in the cytosol. Alpha-D-glucose cytidylyltransferase (EC 2.7.7.33), no gene assigned.
- CDP-glucose => H2O + CDP-4-dehydro-6-deoxy-D-glucose in the cytosol. CDP glucose 4 6 dehydratase (EC 4.2.1.45), no gene assigned.
- H+ + NADH + CDP-4-dehydro-6-deoxy-D-glucose => H2O + NAD+ + CDP-4-dehydro-3-6-dideoxy-D-glucose in the cytosol. CDP 4 dehydro 6 deoxyglucose reductase, no gene assigned.
- H+ + NADH + CDP-4-dehydro-3-6-dideoxy-D-glucose => NAD+ + CDP-abequose in the cytosol. CDP abequose synthase, no gene assigned.
- CDP-abequose + Undecaprenyl diphosphate galactose-rhamnose-mannose => CDP + H+ + Undecaprenyl diphosphate galactose-rhamnose-mannose-abequose in the cytosol. Abequosyl transferase, no gene assigned.
- Acetyl-CoA + Undecaprenyl diphosphate galactose-rhamnose-mannose-abequose => CoA + Undecaprenyl diphosphate galactose-rhamnose-mannose-abequose-acetyl in the cytosol. O-antigen Acetyl-Transferase, no gene assigned.
- DTTP + D-Glucose 1-phosphate + H+ => DTDPglucose + Diphosphate in the cytosol. Glucose-1-phosphate thymidylyltransferase (EC 2.7.7.24), encoded by WP_072858848.1 or WP_072859013.1.
- DTDPglucose => DTDP-4-dehydro-6-deoxy-D-glucose + H2O in the cytosol. DTDPglucose 4,6-dehydratase (EC 4.2.1.46), encoded by WP_072857057.1.
- DTDP-4-dehydro-6-deoxy-D-glucose => DTDP-4-dehydro-6-deoxy-L-mannose in the cytosol. DTDP-4-dehydrorhamnose 3,5-epimerase (EC 5.1.3.13), no gene assigned.
- DTDP-4-dehydro-6-deoxy-L-mannose + H+ + NADPH => DTDP-L-rhamnose + NADP+ in the cytosol. DTDP-4-dehydrorhamnose reductase (EC 1.1.1.133), encoded by WP_072859070.1.
- DTDP-L-rhamnose + Undecaprenyl diphosphate galactose => DTDP + H+ + Undecaprenyl diphosphate galactose-rhamnose in the cytosol. Rhamnosyl transferase, no gene assigned.
- GDP-D-mannose + Undecaprenyl diphosphate galactose-rhamnose => GDP + H+ + Undecaprenyl diphosphate galactose-rhamnose-mannose in the cytosol. Mannosyl transferase, no gene assigned.
- D-Glucose 1-phosphate + H+ + UTP => Diphosphate + UDPglucose in the cytosol. UTP-glucose-1-phosphate uridylyltransferase (irreversible) (EC 2.7.7.9), encoded by WP_072856625.1 or WP_072856796.1 or WP_072858756.1.
- H2O + 2 NAD+ + UDPglucose => 3 H+ + 2 NADH + UDP-D-glucuronate in the cytosol. UDPglucose 6-dehydrogenase (EC 1.1.1.22), encoded by WP_072857047.1 or WP_072858743.1.
- D-Fructose 6-phosphate + L-Glutamine => D-Glucosamine 6-phosphate + L-Glutamate in the cytosol. Glutamine-fructose-6-phosphate transaminase (EC 2.6.1.16), encoded by WP_072855591.1 or WP_072858243.1.
- D-Glucosamine 1-phosphate <=> D-Glucosamine 6-phosphate in the cytosol. Phosphoglucosamine mutase (EC 5.4.2.10), encoded by WP_072857414.1.
- D-Glutamate <=> L-Glutamate in the cytosol. Glutamate racemase (EC 5.1.1.3), encoded by WP_072855411.1.
- GDP + H+ + D-Mannose 1-phosphate => GDP-D-mannose + Phosphate in the cytosol. Mannose-1-phosphate guanylyltransferase (GDP) (EC 2.7.7.22), encoded by WP_072858639.1.
- GDP-D-mannose + H2O => GDP + H+ + D-Mannose in the cytosol. GDP-mannose mannosyl hydrolase, no gene assigned.
- H2O + Two disacharide linked murein units, pentapeptide crosslinked tetrapeptide (A2pm->D-ala) (middle of chain) => D-Alanine + Two disacharide linked murein units, tetrapeptide corsslinked tetrapeptide (A2pm->D-ala) (middle of chain) in the extracellular space. Murein D,D-carboxypeptidase (murein5px4p) (periplasm) (EC 3.4.16.4), encoded by WP_072857636.1.
- H2O + Three disacharide linked murein units (pentapeptide crosslinked tetrapeptide (A2pm->D-ala) tetrapeptide corsslinked tetrapeptide (A2pm->D-ala)) (middle of chain) => D-Alanine + Three disacharide linked murein units (tetrapeptide crosslinked tetrapeptide (A2pm->D-ala) & tetrapeptide corsslinked tetrapeptide (A2pm->D-ala)) (middle of chain) in the extracellular space. Murein D,D-carboxypeptidase (murein5px4px4p) (periplasm) (EC 3.4.16.4), encoded by WP_072857636.1.
- H2O + Two linked disacharide pentapeptide murein units (uncrosslinked, middle of chain) => D-Alanine + Two linked disacharide pentapeptide and tetrapeptide murein units (uncrosslinked, middle of chain) in the extracellular space. Murein D,D-carboxypeptidase (murein5p5p) (periplasm) (EC 3.4.16.4), encoded by WP_072857636.1.
- H2O + Two linked disacharide pentapeptide and tetrapeptide murein units (uncrosslinked, middle of chain) => D-Alanine + Two linked disacharide tetrapeptide murein units (uncrosslinked, middle of chain) in the extracellular space. Murein D,D-carboxypeptidase (murein5p4p) (periplasm) (EC 3.4.16.4), encoded by WP_072857636.1.
- H2O + Two linked disacharide pentapeptide and tripeptide murein units (uncrosslinked, middle of chain) => D-Alanine + Two linked disacharide tetrapeptide and tripeptide murein units (uncrosslinked, middle of chain) in the extracellular space. Murein D,D-carboxypeptidase (murein5p3p) (periplasm) (EC 3.4.16.4), encoded by WP_072857636.1.
- H2O + 1D-myo-Inositol 1-phosphate => Myo-Inositol + Phosphate in the cytosol. Myo-inositol 1-phosphatase (EC 3.1.3.25), encoded by WP_072855291.1 or WP_072855444.1 or WP_072856986.1.
- H2O + Undecaprenyl diphosphate => H+ + Phosphate + Undecaprenyl phosphate in the cytosol. Undecaprenyl-diphosphatase, encoded by WP_072856932.1.
- 2 H+ + Undecaprenyl phosphate + UDPgalactose => UMP + Undecaprenyl diphosphate galactose in the cytosol. Undecaprenol-phosphate galactosephosphotransferase, no gene assigned.